Arginine biosynthesis in Devriesea agamarum IMP2

Genome GCF_900070355.1 (Actinomycetota); 11 of 12 orthologous groups present.

- ArgA, N-acetylglutamate synthase (COG1246; EC 2.3.1.1): BN1724_RS04295 (WP_231928148.1, 190 aa), BN1724_RS08445 (WP_058234998.1, 257 aa)
- ArgJ, Glutamate N-acetyltransferase (ornithine transacetylase) (COG1364; EC 2.3.1.1;EC 2.3.1.35): BN1724_RS12355 (WP_058235605.1, 389 aa)
- ArgB, N-acetylglutamate kinase (COG0548; EC 2.7.2.8): BN1724_RS12360 (WP_084253050.1, 342 aa)
- ArgC, N-acetyl-gamma-glutamylphosphate reductase (COG0002; EC 1.2.1.38): BN1724_RS12350 (WP_058235604.1, 354 aa)
- ArgD, Acetylornithine aminotransferase (COG4992; EC 2.6.1.11;EC 2.6.1.17): BN1724_RS08265 (WP_058234968.1, 407 aa), BN1724_RS12365 (WP_231928303.1, 413 aa)
- ArgE, Acetylornithine deacetylase (COG0624; EC 3.5.1.16): BN1724_RS01095 (WP_231928111.1, 464 aa), BN1724_RS09535 (WP_058235167.1, 409 aa), BN1724_RS11120 (WP_084253006.1, 420 aa)
- CarA, Carbamoylphosphate synthase small subunit (COG0505; EC 6.3.5.5): BN1724_RS01430 (WP_084252657.1, 417 aa)
- CarB, Carbamoylphosphate synthase large subunit (COG0458; EC 6.3.5.5): BN1724_RS01435 (WP_058233926.1, 1120 aa)
- ArgF, Ornithine carbamoyltransferase (COG0078; EC 2.1.3.3): BN1724_RS08310 (WP_058234975.1, 341 aa), BN1724_RS10060 (WP_058235253.1, 333 aa)
- ArgG, Argininosuccinate synthase (COG0137; EC 6.3.4.5): BN1724_RS12375 (WP_058235606.1, 418 aa)
- ArgH, Argininosuccinate lyase (COG0165; EC 4.3.2.1): BN1724_RS12380 (WP_231928254.1, 525 aa)
Not found in this genome: ArgD (COG0160)
